Organism: Setaria italica
Source: MapMan bin assignment (PLAZA 5.0)

Genes assigned to this bin (4):
Seita.1G093400, Seita.2G043800, Seita.4G271400, Seita.5G418300

MapMan bin: Chromatin organisation > post-translational histone modification > histone acetylation > histone acetyltransferase (HAC/HPCAT)
Identifier: 12.3.1.2
Parent bin: Chromatin organisation > post-translational histone modification > histone acetylation
